Heme O biosynthesis in Nocardia speluncae

Class: Porphyrin-containing compound metabolism. Proteins placed by automatic annotation (unreviewed entries).

Sub-pathway: heme O from protoheme
Step 1 of 1: heme o synthase (EC 2.5.1.141). Genes: ctaB (HGA13_05990, A0A846XBX3)
  heme b + (2E,6E)-farnesyl diphosphate + H2O = Fe(II)-heme o + diphosphate [RHEA:28070]
